GDP-L-fucose biosynthesis via de novo pathway in Junco hyemalis

Class: Nucleotide-sugar biosynthesis. Proteins placed by automatic annotation (unreviewed entries).

Sub-pathway: GDP-L-fucose from GDP-alpha-D-mannose
Step 1 of 2: GDP-mannose 4,6-dehydratase (EC 4.2.1.47). Genes: ENSJHYG00000002182.1 (A0A8C5IDC6)
  GDP-alpha-D-mannose = GDP-4-dehydro-alpha-D-rhamnose + H2O [RHEA:23820]
Step 2 of 2: GDP-L-fucose synthase (EC 1.1.1.271). Genes: ENSJHYG00000003749.1 (A0A8C5IKV4)
  GDP-beta-L-fucose + NADP(+) = GDP-4-dehydro-alpha-D-rhamnose + NADPH + H(+) [RHEA:18885]
